# Citrate cycle (TCA cycle) - Mycobacterium dioxanotrophicus
KEGG pathway mdx00020
Organism: Mycobacterium dioxanotrophicus (Prokaryotes > Bacteria > Actinomycetota > Mycobacterium)
Projected from a reference pathway through KEGG orthologs, so not all of it need apply to this organism.
Class: Metabolism > Carbohydrate metabolism

[Citrate cycle (TCA cycle, Krebs cycle) (module M00009, complete in this genome)]
1. Acetyl-CoA + Oxaloacetate <=> Citrate. Citrate + CoA <=> Acetyl-CoA + H2O + Oxaloacetate (R00351, EC 2.3.3.1). Catalysed by citrate synthase: BTO20_11170, BTO20_29670, BTO20_29690.
2. Citrate <=> Isocitrate. Citrate <=> cis-Aconitate + H2O (R01325, EC 4.2.1.3). Catalysed by aconitate hydratase: acnA (BTO20_18355), BTO20_12790. Then: Isocitrate <=> cis-Aconitate + H2O (R01900, EC 4.2.1.3). Catalysed by aconitate hydratase: acnA, BTO20_12790. Alternatively: Citrate <=> Isocitrate (R01324, EC 4.2.1.3). Catalysed by aconitate hydratase: acnA, BTO20_12790.
3. Isocitrate => 2-Oxoglutarate. Isocitrate + NADP+ <=> Oxalosuccinate + NADPH + H+ (R01899, EC 1.1.1.42). Catalysed by isocitrate dehydrogenase: BTO20_36070, BTO20_27085. Then: Oxalosuccinate <=> 2-Oxoglutarate + CO2 (R00268, EC 1.1.1.42). Catalysed by isocitrate dehydrogenase: BTO20_36070, BTO20_27085. Alternatively: Isocitrate + NADP+ <=> 2-Oxoglutarate + CO2 + NADPH + H+ (R00267, EC 1.1.1.42). Catalysed by isocitrate dehydrogenase: BTO20_36070, BTO20_27085.
4. 2-Oxoglutarate + Enzyme N6-(lipoyl)lysine => [Dihydrolipoyllysine-residue succinyltransferase] S-succinyldihydrolipoyllysine. 2-Oxoglutarate + Thiamin diphosphate <=> 3-Carboxy-1-hydroxypropyl-ThPP + CO2 (R00621, EC 1.2.4.2). Catalysed by multifunctional 2-oxoglutarate metabolism enzyme: BTO20_09245. Then: 3-Carboxy-1-hydroxypropyl-ThPP + Enzyme N6-(lipoyl)lysine <=> [Dihydrolipoyllysine-residue succinyltransferase] S-succinyldihydrolipoyllysine + Thiamin diphosphate (R03316, EC 1.2.4.2). Catalysed by multifunctional 2-oxoglutarate metabolism enzyme: BTO20_09245. Alternatively: 2-Oxoglutarate + Enzyme N6-(lipoyl)lysine <=> [Dihydrolipoyllysine-residue succinyltransferase] S-succinyldihydrolipoyllysine + CO2 (R01700, EC 1.2.4.2). Catalysed by multifunctional 2-oxoglutarate metabolism enzyme: BTO20_09245.
5. [Dihydrolipoyllysine-residue succinyltransferase] S-succinyldihydrolipoyllysine <=> Succinyl-CoA + Enzyme N6-(dihydrolipoyl)lysine. Succinyl-CoA + Enzyme N6-(dihydrolipoyl)lysine <=> CoA + [Dihydrolipoyllysine-residue succinyltransferase] S-succinyldihydrolipoyllysine (R02570, EC 2.3.1.61). Catalysed by 2-oxoglutarate dehydrogenase E2 component (dihydrolipoamide succinyltransferase): BTO20_33490; multifunctional 2-oxoglutarate metabolism enzyme: BTO20_09245.
6. Enzyme N6-(dihydrolipoyl)lysine <=> Enzyme N6-(lipoyl)lysine. Enzyme N6-(dihydrolipoyl)lysine + NAD+ <=> Enzyme N6-(lipoyl)lysine + NADH + H+ (R07618, EC 1.8.1.4). Catalysed by dihydrolipoyl dehydrogenase: BTO20_29355, BTO20_04860, BTO20_32585, BTO20_21765.
- Alternative to steps 4-5: 2-Oxoglutarate <=> Succinyl-CoA. 2 Reduced ferredoxin + Succinyl-CoA + CO2 + 2 H+ <=> 2 Oxidized ferredoxin + 2-Oxoglutarate + CoA (R01197, EC 1.2.7.11, 1.2.7.3). Catalysed by 2-oxoglutarate/2-oxoacid ferredoxin oxidoreductase subunit alpha: BTO20_11875; 2-oxoglutarate/2-oxoacid ferredoxin oxidoreductase subunit beta: BTO20_11880.
7. Succinyl-CoA <=> Succinate. ATP + Succinate + CoA <=> ADP + Orthophosphate + Succinyl-CoA (R00405, EC 6.2.1.5). Catalysed by succinyl-CoA synthetase alpha subunit: BTO20_28945; succinyl-CoA synthetase beta subunit: BTO20_28950.
8. Succinate <=> Fumarate. Quinone + Succinate <=> Hydroquinone + Fumarate (R02164, EC 1.3.5.1). Catalysed by succinate dehydrogenase flavoprotein subunit: BTO20_26955, BTO20_33325, BTO20_34400, BTO20_21750; succinate dehydrogenase iron-sulfur subunit: BTO20_26960, BTO20_34405, BTO20_21755; succinate dehydrogenase cytochrome b subunit: BTO20_26945, BTO20_21740; succinate dehydrogenase membrane anchor subunit: BTO20_26950, BTO20_21745; succinate dehydrogenase flavoprotein subunit: BTO20_29445; succinate dehydrogenase iron-sulfur subunit: BTO20_29450; succinate dehydrogenase subunit C: BTO20_29455; succinate dehydrogenase subunit D: BTO20_29460.
9. Fumarate <=> (S)-Malate. (S)-Malate <=> Fumarate + H2O (R01082, EC 4.2.1.2). Catalysed by fumarate hydratase, class I: BTO20_19135; fumarate hydratase, class II: aspA (BTO20_08290).
10. (S)-Malate => Oxaloacetate. (S)-Malate + Quinone <=> Oxaloacetate + Hydroquinone (R00361, EC 1.1.5.4). Catalysed by malate dehydrogenase (quinone): BTO20_22585.

[Pyruvate oxidation, pyruvate => acetyl-CoA (module M00307, complete in this genome)]
1. Pyruvate + Thiamin diphosphate => 2-(alpha-Hydroxyethyl)thiamine diphosphate. Pyruvate + Thiamin diphosphate <=> 2-(alpha-Hydroxyethyl)thiamine diphosphate + CO2 (R00014, EC 1.2.4.1). Catalysed by pyruvate dehydrogenase E1 component subunit alpha: BTO20_29350; pyruvate dehydrogenase E1 component subunit beta: BTO20_29345; pyruvate dehydrogenase E1 component: BTO20_13110, BTO20_33485.
2. 2-(alpha-Hydroxyethyl)thiamine diphosphate + Enzyme N6-(lipoyl)lysine <=> [Dihydrolipoyllysine-residue acetyltransferase] S-acetyldihydrolipoyllysine + Thiamin diphosphate (R03270, EC 1.2.4.1). Catalysed by pyruvate dehydrogenase E1 component subunit alpha: BTO20_29350; pyruvate dehydrogenase E1 component subunit beta: BTO20_29345; pyruvate dehydrogenase E1 component: BTO20_13110, BTO20_33485.
3. [Dihydrolipoyllysine-residue acetyltransferase] S-acetyldihydrolipoyllysine <=> Acetyl-CoA + Enzyme N6-(dihydrolipoyl)lysine. Acetyl-CoA + Enzyme N6-(dihydrolipoyl)lysine <=> CoA + [Dihydrolipoyllysine-residue acetyltransferase] S-acetyldihydrolipoyllysine (R02569, EC 2.3.1.12). Catalysed by pyruvate dehydrogenase E2 component (dihydrolipoyllysine-residue acetyltransferase): BTO20_29340, BTO20_21770.
- Alternative to steps 1-3: Pyruvate => Acetyl-CoA. Pyruvate + CoA + NAD+ <=> Acetyl-CoA + CO2 + NADH + H+ (R00209, EC 1.2.1.104). Catalysed by pyruvate dehydrogenase E1 component subunit alpha: BTO20_29350; pyruvate dehydrogenase E1 component subunit beta: BTO20_29345; pyruvate dehydrogenase E1 component: BTO20_13110, BTO20_33485; dihydrolipoyl dehydrogenase: BTO20_29355, BTO20_04860, BTO20_32585, BTO20_21765; pyruvate dehydrogenase E2 component (dihydrolipoyllysine-residue acetyltransferase): BTO20_29340, BTO20_21770. Alternatively: 2 Reduced ferredoxin + Acetyl-CoA + CO2 + 2 H+ <=> 2 Oxidized ferredoxin + Pyruvate + CoA (R01196, EC 1.2.7.11). Catalysed by 2-oxoglutarate/2-oxoacid ferredoxin oxidoreductase subunit alpha: BTO20_11875; 2-oxoglutarate/2-oxoacid ferredoxin oxidoreductase subunit beta: BTO20_11880.
4. Enzyme N6-(dihydrolipoyl)lysine <=> Enzyme N6-(lipoyl)lysine. Reaction R07618 (BTO20_29355, BTO20_04860, BTO20_32585, BTO20_21765), as in step 6 of module M00009.

[Further reactions]
- Oxaloacetate => Phosphoenolpyruvate. GTP + Oxaloacetate <=> GDP + Phosphoenolpyruvate + CO2 (R00431, EC 4.1.1.32). Catalysed by phosphoenolpyruvate carboxykinase (GTP): BTO20_35120.
- Oxaloacetate => Phosphoenolpyruvate. ITP + Oxaloacetate <=> IDP + Phosphoenolpyruvate + CO2 (R00726, EC 4.1.1.32). Catalysed by phosphoenolpyruvate carboxykinase (GTP): BTO20_35120.
- Pyruvate => Oxaloacetate. ATP + Pyruvate + HCO3- <=> ADP + Orthophosphate + Oxaloacetate (R00344, EC 6.4.1.1). Catalysed by pyruvate carboxylase: BTO20_23285.

[Modules complete in this genome]
- Citrate cycle, first carbon oxidation, oxaloacetate => 2-oxoglutarate (M00010)
- Citrate cycle, second carbon oxidation, 2-oxoglutarate => oxaloacetate (M00011)
- Gluconeogenesis, oxaloacetate => fructose-6P (M00003)
- Citrate cycle (TCA cycle, Krebs cycle) (M00009)
- Pyruvate oxidation, pyruvate => acetyl-CoA (M00307)
- Methylcitrate cycle (M00982)
